L-phenylalanine biosynthesis in Pseudomonas simiae

Class: Amino-acid biosynthesis. Proteins placed by automatic annotation (unreviewed entries).

Sub-pathway: phenylpyruvate from prephenate
Step 1 of 1: prephenate dehydratase (EC 4.2.1.51); chorismate mutase (EC 5.4.99.5). Genes: PS417_08125 (A0A1N7TXD3)
  prephenate + H(+) = 3-phenylpyruvate + CO2 + H2O [RHEA:21648]
  chorismate = prephenate [RHEA:13897]
